Lipoprotein biosynthesis (diacylglyceryl transfer) in Wohlfahrtiimonas chitiniclastica SH04

Class: Protein modification. Proteins placed by automatic annotation (unreviewed entries).

Member: phosphatidylglycerol--prolipoprotein diacylglyceryl transferase (EC 2.5.1.145). Genes: lgt (F387_01855, L8XX15)
  L-cysteinyl-[prolipoprotein] + a 1,2-diacyl-sn-glycero-3-phospho-(1'-sn-glycerol) = an S-1,2-diacyl-sn-glyceryl-L-cysteinyl-[prolipoprotein] + sn-glycerol 1-phosphate + H(+) [RHEA:56712]
